Proteasomal Pup-dependent pathway in Vallicoccus soli

Class: Protein degradation. Proteins placed by automatic annotation (unreviewed entries).

Other members. Genes: D5H78_17420 (A0A3A3YR70), prcB (D5H78_17415, A0A3A3YSB5), prcA (D5H78_17410, A0A3A3YTR7), pafA (D5H78_17395, A0A3A3YVU1)
